One subsystem of AGORA2 Bacteroides plebeius M12 DSM 17135, a genome-scale metabolic model of Bacteroides plebeius M12 DSM 17135, version 2.01: 11 reactions and 13 genes.

- D-Erythrose 4-phosphate + H2O + Phosphoenolpyruvate -> 2-Dehydro-3-deoxy-D-arabino-heptonate 7-phosphate + phosphate in the cytosol. 3-deoxy-D-arabino-heptulosonate 7-phosphate synthetase (EC 4.1.2.15), encoded by 484018.6.peg.2544.
- 2-Dehydro-3-deoxy-D-arabino-heptonate 7-phosphate -> 3-Dehydroquinate + phosphate in the cytosol. 3-dehydroquinate synthase (EC 4.2.3.4), encoded by 484018.6.peg.60.
- 3-Dehydroquinate -> 3-Dehydroshikimate + H2O in the cytosol. 3-dehydroquinate dehydratase, irreversible (EC 4.2.1.10), encoded by 484018.6.peg.3225.
- 3-Dehydroshikimate + H+ + NADPH <-> NADP+ + Shikimate in the cytosol. shikimate dehydrogenase (EC 1.1.1.25), encoded by 484018.6.peg.2372.
- ATP + Shikimate -> ADP + H+ + Shikimate 5-phosphate in the cytosol. shikimate kinase (EC 2.7.1.71), encoded by 484018.6.1220_1.peg.
- Phosphoenolpyruvate + Shikimate 5-phosphate <-> 5-O-(1-Carboxyvinyl)-3-phosphoshikimate + phosphate in the cytosol. 3-phosphoshikimate 1-carboxyvinyltransferase (EC 2.5.1.19), encoded by 484018.6.1238.peg.
- 5-O-(1-Carboxyvinyl)-3-phosphoshikimate -> chorismate + phosphate in the cytosol. chorismate synthase (EC 4.2.3.5), encoded by 484018.6.1877_9.peg.
- chorismate -> Prephenate in the cytosol. chorismate mutase (EC 5.4.99.5), encoded by 484018.6.2544.peg.
- L-Arogenate + Oxaloacetate <-> L-aspartate + Prephenate in the cytosol. L-arogenate:2-oxoglutarate aminotransferase (EC 2.6.1.57), encoded by 484018.6.1782_21.peg or 484018.6.2029_20.peg or 484018.6.2543_16_21.peg or 484018.6.2543_16_21.peg or 484018.6.28_21.peg.
- H+ + Prephenate -> CO2 + H2O + keto-phenylpyruvate in the cytosol. prephenate dehydratase (EC 4.2.1.51), encoded by 484018.6.2542_13.peg.
- 2-Oxoglutarate + L-phenylalanine <-> L-glutamate + keto-phenylpyruvate in the cytosol. Phenylalanine Transaminase (EC 2.6.1.1, 2.6.1.42, 2.6.1.5, 2.6.1.57, 2.6.1.58, 2.6.1.9), encoded by 484018.6.1782_21.peg or 484018.6.2029_20.peg or 484018.6.2543_16_21.peg or 484018.6.2543_16_21.peg or 484018.6.28_21.peg.

Subsystem: Phenylalanine metabolism